MapMan bin: Protein modification > hydroxylation > prolyl hydroxylase
Species: Medicago truncatula
Database: MapMan bin assignment (PLAZA 5.0)
Identifier: 18.9.1
Parent bin: Protein modification > hydroxylation

Genes assigned to this bin (17):
- Medtr1g116810
- Medtr2g020800
- Medtr3g051200
- Medtr3g114590
- Medtr3g114610
- Medtr3g114670
- Medtr4g095370
- Medtr4g118560
- Medtr5g016090
- Medtr5g022960
- Medtr6g009440
- Medtr6g053720
- Medtr8g074810
- Medtr8g074830
- Medtr8g074870
- Medtr8g074880
- Medtr8g074890
